One subsystem of EMBL GEMs Paracoccus halophilus JCM 14014, a genome-scale metabolic model of Paracoccus halophilus JCM 14014: 17 reactions and 15 genes.
The model file names no subsystems; reactions are grouped by the subsystem or pathway that their identifiers have in BiGG, VMH, KEGG or MetaCyc, so a group may be only a fragment of its pathway.

- Allantoate + H2O <-> (-)-Ureidoglycolate + Urea in the cytosol. Allantoate amidinohydrolase  reversible (EC 3.5.3.4), no gene assigned.
- ATP + Alpha-D-Ribose 5-phosphate <-> AMP + H+ + 5-Phospho-alpha-D-ribose 1-diphosphate in the cytosol. Phosphoribosylpyrophosphate synthetase (EC 2.7.6.1), encoded by WP_036738259.1.
- ATP + 5-Phospho-alpha-D-ribose 1-diphosphate -> Diphosphate + 1-(5-Phosphoribosyl)-ATP in the cytosol. ATP phosphoribosyltransferase (EC 2.4.2.17), encoded by WP_036742063.1.
- H2O + 1-(5-Phosphoribosyl)-ATP -> H+ + Diphosphate + 1-(5-Phosphoribosyl)-AMP in the cytosol. Phosphoribosyl-ATP pyrophosphatase (EC 3.6.1.31), encoded by WP_036738230.1 or WP_036738834.1.
- H2O + 1-(5-Phosphoribosyl)-AMP -> 1-(5-Phosphoribosyl)-5-[(5-phosphoribosylamino)methylideneamino]imidazole-4-carboxamide in the cytosol. Phosphoribosyl-AMP cyclohydrolase (EC 3.5.4.19), encoded by WP_036738230.1 or WP_036738834.1.
- 1-(5-Phosphoribosyl)-5-[(5-phosphoribosylamino)methylideneamino]imidazole-4-carboxamide <-> 5-[(5-phospho-1-deoxyribulos-1-ylamino)methylideneamino]-1-(5-phosphoribosyl)imidazole-4-carboxamide in the cytosol. 1-(5-phosphoribosyl)-5-[(5-phosphoribosylamino)methylideneamino)imidazole-4-carboxamide isomerase (EC 5.3.1.16), encoded by WP_036738224.1.
- L-Glutamine + 5-[(5-phospho-1-deoxyribulos-1-ylamino)methylideneamino]-1-(5-phosphoribosyl)imidazole-4-carboxamide -> 5-Amino-1-(5-Phospho-D-ribosyl)imidazole-4-carboxamide + D-erythro-1-(Imidazol-4-yl)glycerol 3-phosphate + L-Glutamate + H+ in the cytosol. Imidazole-glycerol-3-phosphate synthase (EC 4.1.3.-), encoded by WP_036738222.1 and WP_036738228.1.
- D-erythro-1-(Imidazol-4-yl)glycerol 3-phosphate -> H2O + 3-(Imidazol-4-yl)-2-oxopropyl phosphate in the cytosol. Imidazoleglycerol-phosphate dehydratase (EC 4.2.1.19), encoded by WP_036738221.1.
- L-Glutamate + 3-(Imidazol-4-yl)-2-oxopropyl phosphate -> 2-Oxoglutarate + L-Histidinol phosphate in the cytosol. Histidinol-phosphate transaminase (EC 2.6.1.9), encoded by WP_036741311.1.
- H2O + L-Histidinol phosphate -> L-Histidinol + Phosphate in the cytosol. Histidinol-phosphatase (EC 3.1.3.15), no gene assigned.
- H2O + L-Histidinol + 2 Nicotinamide adenine dinucleotide -> 3 H+ + L-Histidine + 2 Nicotinamide adenine dinucleotide - reduced in the cytosol. Histidinol dehydrogenase (EC 1.1.1.23), encoded by WP_036740124.1.
- L-Histidine -> Ammonium + Urocanate in the cytosol. Histidase r (EC 4.3.1.3), encoded by WP_036738014.1.
- H2O + Urocanate -> 4-Imidazolone-5-propanoate in the cytosol. Urocanase (EC 4.2.1.49), encoded by WP_036738021.1.
- H2O + 4-Imidazolone-5-propanoate -> H+ + N-Formimidoyl-L-glutamate in the cytosol. Imidazolonepropionase (EC 3.5.2.7), encoded by WP_036738012.1.
- H+ + H2O + N-Formimidoyl-L-glutamate -> L-Glutamate + Formamide in the cytosol. Formimidoylglutamase (EC 3.5.3.8), no gene assigned.
- 2 H+ + H2O + N-Formimidoyl-L-glutamate -> Ammonia + N-Formyl-L-glutamate in the cytosol. FORGLUIH (EC 3.5.3.13), encoded by WP_036738181.1.
- H2O + N-Formyl-L-glutamate -> Formate + L-Glutamate + 2 H+ in the cytosol. N-Formyl-L-glutamate amidohydrolase (EC 3.5.1.68), encoded by WP_036738016.1.

Genes: WP_036742063.1, WP_036738181.1, WP_036738014.1, WP_036740124.1, WP_036741311.1, WP_036738222.1, WP_036738228.1, WP_036738221.1, WP_036738012.1, WP_036738016.1, WP_036738230.1, WP_036738834.1, WP_036738224.1, WP_036738259.1, WP_036738021.1

Subsystem: Histidine metabolism